Protoheme biosynthesis in Thermocrinis albus DSM 14484

Class: Porphyrin-containing compound metabolism. Proteins placed by automatic annotation (unreviewed entries).

Sub-pathway: protoheme from protoporphyrin-IX
Step 1 of 1: protoporphyrin ferrochelatase (EC 4.98.1.1); coproporphyrin ferrochelatase (EC 4.99.1.9). Genes: hemH (Thal_0974, D3SLH6)
  heme b + 2 H(+) = protoporphyrin IX + Fe(2+) [RHEA:22584]
  Fe-coproporphyrin III + 2 H(+) = coproporphyrin III + Fe(2+) [RHEA:49572]

Not placed at a step:
Member: coproporphyrinogen III oxidase (coproporphyrin-forming) (EC 1.3.3.15). Genes: Thal_1281 (D3SMD2)
  coproporphyrinogen III + 3 O2 = coproporphyrin III + 3 H2O2 [RHEA:43436]
